Organism: Eucalyptus grandis
Source: MapMan bin assignment (PLAZA 5.0)

Genes assigned to this bin (4):
- LOC104441602 (ubiquitin carboxyl-terminal hydrolase 9)
- LOC104421367 (ubiquitin carboxyl-terminal hydrolase 8)
- LOC104414258 (ubiquitin carboxyl-terminal hydrolase 5)
- LOC104446806 (ubiquitin carboxyl-terminal hydrolase 8)

MapMan bin: Protein homeostasis > ubiquitin-proteasome system > ubiquitin-fold protein deconjugation > ubiquitin deconjugation > UBP deubiquitinase activities > deubiquitinase (UBP5/8-11)
Identifier: 19.2.3.1.1.3
Parent bin: Protein homeostasis > ubiquitin-proteasome system > ubiquitin-fold protein deconjugation > ubiquitin deconjugation > UBP deubiquitinase activities
